Protein modification > glycosylation > N-linked glycosylation > complex N-glycan maturation > beta-1,2-xylosyltransferase
Chenopodium quinoa, MapMan bin assignment (PLAZA 5.0)

Identifier: 18.1.1.6.7
Parent bin: Protein modification > glycosylation > N-linked glycosylation > complex N-glycan maturation

Genes assigned to this bin (2):
- AUR62015931
- AUR62040678
